Pathway: Taurine and hypotaurine metabolism - Planococcus donghaensis
KEGG pathway pdg00430
Organism: Planococcus donghaensis (Prokaryotes > Bacteria > Bacilli > Planococcus)
Genes are placed on KEGG's reference pathway by orthology. The organism may not use every step.
Class: Metabolism > Metabolism of other amino acids

Reactions
* Acetyl-CoA <=> Acetyl phosphate. Acetyl-CoA + Orthophosphate <=> CoA + Acetyl phosphate (R00230, EC 2.3.1.8). Catalysed by putative phosphotransacetylase: BCM40_03720.
* L-Glutamate => 2-Oxoglutarate. L-Glutamate + NAD+ + H2O <=> 2-Oxoglutarate + Ammonia + NADH + H+ (R00243, EC 1.4.1.2). Catalysed by glutamate dehydrogenase: BCM40_10595.
* Taurine => 5-L-Glutamyl-taurine. (5-L-Glutamyl)-peptide + Taurine <=> Peptide + 5-L-Glutamyl-taurine (R01687, EC 2.3.2.2). Catalysed by gamma-glutamyltranspeptidase / glutathione hydrolase: BCM40_02450.
* L-Alanine <=> Pyruvate. L-Alanine + NAD+ + H2O <=> Pyruvate + Ammonia + NADH + H+ (R00396, EC 1.4.1.1). Catalysed by alanine dehydrogenase: BCM40_07505.
